Organism: Aspergillus phoenicis ATCC 13157. Proteins placed by automatic annotation (unreviewed entries).

Other members. Genes: M752DRAFT_280270 (A0A370P4E6), M752DRAFT_339581 (A0A370P6N8)

Pathway: protein sumoylation (protein modification) in Aspergillus phoenicis ATCC 13157.
